Protein biosynthesis > ribosome biogenesis > rRNA biosynthesis > rRNA transcription > rDNA transcriptional regulator (MAS2)
Salvia bowleyana, MapMan bin assignment (PLAZA 5.0)

Identifier: 17.1.1.1.3
Parent bin: Protein biosynthesis > ribosome biogenesis > rRNA biosynthesis > rRNA transcription

Genes assigned to this bin (1):
- SalBow4G2167
